GDP-L-fucose biosynthesis via de novo pathway in Bernardetia litoralis DSM 6794

Class: Nucleotide-sugar biosynthesis. Proteins placed by automatic annotation (unreviewed entries).

Sub-pathway: GDP-L-fucose from GDP-alpha-D-mannose
Step 2 of 2: GDP-L-fucose synthase (EC 1.1.1.271). Genes: fcl (Fleli_3687, I4APW6)
  GDP-beta-L-fucose + NADP(+) = GDP-4-dehydro-alpha-D-rhamnose + NADPH + H(+) [RHEA:18885]
